One subsystem of AGORA2 Clostridium celatum DSM 1785, a genome-scale metabolic model of Clostridium celatum DSM 1785, version 2.01: 32 reactions and 25 genes.

1. 4-amino-4-deoxychorismate synthase, EC 2.6.1.85
   chorismate + L-glutamine -> 4-amino-4-deoxychorismate + L-glutamate  (cytosol)
   Genes: 545697.3.2132_21.peg or 545697.3.2133_22.peg
   MetaNetX MNXR30623

2. 4-aminobenzoate synthase, EC 4.1.3.38
   4-amino-4-deoxychorismate -> 4-Aminobenzoate + proton + Pyruvate  (cytosol)
   Genes: 545697.3.2134.peg
   MetaNetX MNXR467

3. dihydropteroate synthase, EC 2.5.1.15
   2-Amino-4-hydroxy-6-hydroxymethyl-7,8-dihydropteridine + 4-Aminobenzoate -> Dihydropteroate + Water  (cytosol)
   Genes: g.32222.CDS.2569
   MetaNetX MNXR1587

4. dihydrofolate synthase, EC 6.3.2.12
   ATP + Dihydropteroate + L-glutamate -> ADP + 7,8-Dihydrofolate + proton + hydrogenphosphate  (cytosol)
   Genes: 545697.3.2617_11_19.peg
   MetaNetX MNXR32670

5. dihydrofolate reductase, EC 1.5.1.3
   7,8-Dihydrofolate + Nicotinamide adenine dinucleotide phosphate <-> Folate + Nicotinamide adenine dinucleotide phosphate - reduced  (cytosol)
   Genes: g.32222.CDS.394
   MetaNetX MNXR2269

6. Dihydrofolate Reductase, EC 1.5.1.3
   7,8-Dihydrofolate + proton + Nicotinamide adenine dinucleotide phosphate - reduced <-> Nicotinamide adenine dinucleotide phosphate + 5,6,7,8-Tetrahydrofolate  (cytosol)
   Genes: 545697.3.278_12.peg
   Rhea 15012; KEGG R00939; MetaNetX MNXR97401

7. Folylpolyglutamate Synthetase, EC 6.3.2.17
   ATP + 4 L-glutamate + 5,6,7,8-Tetrahydrofolate -> pentaglutamyl folate (THF) + ADP + 3 Water + proton + hydrogenphosphate  (cytosol)
   Genes: 545697.3.peg.2617

8. TetrahydrofolateL-glutamate gamma-ligase (ADP-forming), EC 6.3.2.17
   ATP + L-glutamate + 5,6,7,8-Tetrahydrofolate -> ADP + proton + hydrogenphosphate + Tetrahydrofolyl-[Glu](2)  (cytosol)
   Genes: 545697.3.2617_11_19.peg
   MetaNetX MNXR82872

9. Formate-Tetrahydrofolate Ligase, EC 6.3.2.17
   ATP + Formate + 5,6,7,8-Tetrahydrofolate -> 10-Formyltetrahydrofolate + ADP + hydrogenphosphate  (cytosol)
   Genes: g.32222.CDS.2132
   MetaNetX MNXR2319

10. Folylpolyglutamate Synthetase (10Fthf), EC 6.3.2.17
   10-Formyltetrahydrofolate + ATP + 4 L-glutamate -> 10-formyltetrahydrofolate-[Glu](5) + ADP + 3 Water + proton + hydrogenphosphate  (cytosol)
   Genes: (g.32222.CDS.2474) and (g.32222.CDS.2474)
   MetaNetX MNXR81305

11. Methenyltetrahydrofolate Cyclohydrolase, EC 3.5.4.9
   Water + 5,10-Methenyltetrahydrofolate <-> 10-Formyltetrahydrofolate + proton  (cytosol)
   Genes: ((g.32222.CDS.2132)) or ((g.32222.CDS.1894) and (g.32222.CDS.1894))
   Rhea 23703; KEGG R01655; MetaNetX MNXR101748

12. Glutamate formiminotransferase (EC 2.1.2.5) @ Glutamate formyltransferase
   5-Formiminotetrahydrofolate + L-glutamate <-> N-Formimidoyl-L-glutamate + proton + 5,6,7,8-Tetrahydrofolate  (cytosol)
   Genes: g.32222.CDS.1964
   MetaNetX MNXR32839

13. Glycine Cleavage System, EC 2.1.2.10
   Glycine + Nicotinamide adenine dinucleotide + 5,6,7,8-Tetrahydrofolate -> Carbon dioxide + 5,10-Methylenetetrahydrofolate + Nicotinamide adenine dinucleotide - reduced + Ammonium  (cytosol)
   Genes: g.32222.CDS.1008
   MetaNetX MNXR83036

14. methylenetetrahydrofolate reductase NADPH2, EC 1.5.1.20
   5-Methyltetrahydrofolate + Nicotinamide adenine dinucleotide phosphate <-> 2 proton + 5,10-Methylenetetrahydrofolate + Nicotinamide adenine dinucleotide phosphate - reduced  (cytosol)
   Genes: g.32222.CDS.2388
   MetaNetX MNXR3645

15. Methylenetetrahydrofolate Dehydrogenase (NADP), EC 1.5.1.5
   5,10-Methylenetetrahydrofolate + Nicotinamide adenine dinucleotide phosphate <-> 5,10-Methenyltetrahydrofolate + Nicotinamide adenine dinucleotide phosphate - reduced  (cytosol)
   Genes: (g.32222.CDS.1894) and (g.32222.CDS.1894)
   Rhea 22815; KEGG R01220; MetaNetX MNXR101749

16. aminomethyltransferase
   5-formyltetrahydrofolate(2-) + proton <-> Water + 5,10-Methenyltetrahydrofolate  (cytosol)
   Genes: g.32222.CDS.1008
   MetaNetX MNXR2272

17. Formiminotetrahydrofolate Cyclodeaminase (Ec 4.3.1.4), EC 3.2.1.18
   5-Formiminotetrahydrofolate + 2 proton <-> 5,10-Methenyltetrahydrofolate + Ammonium  (cytosol)
   Genes: g.32222.CDS.3041
   MetaNetX MNXR82885

18. dihydropteroate synthase, EC 2.5.1.15
   4-Aminobenzoate + 6-hydroxymethyl-dihydropterin pyrophosphate -> Dihydropteroate + Diphosphate  (cytosol)
   Genes: 545697.3.peg.2137

19. dihydropteroate synthase, EC 2.5.1.15
   2-Amino-4-hydroxy-6-hydroxymethyl-7,8-dihydropteridine diphosphate + 4-Aminobenzoate -> Dihydropteroate + Diphosphate  (cytosol)
   Genes: 545697.3.2137.peg
   MetaNetX MNXR69004

20. alkaline phosphatase (Dihydroneopterin), EC 3.1.3.1
   7,8-dihydroneopterin 3-triphosphate(4-) + 3 Water -> Dihydroneopterin + 2 proton + 3 hydrogenphosphate  (cytosol)
   Genes: g.32222.CDS.2721
   MetaNetX MNXR603

21. dihydroneopterin aldolase, EC 4.1.2.25
   Dihydroneopterin -> 2-Amino-4-hydroxy-6-hydroxymethyl-7,8-dihydropteridine + glycolaldehyde  (cytosol)
   Genes: 545697.3.2138_7.peg
   MetaNetX MNXR1567

22. 2-amino-4-hydroxy-6-hydroxymethyldihydropteridine diphosphokinase, EC 2.7.6.3
   2-Amino-4-hydroxy-6-hydroxymethyl-7,8-dihydropteridine + ATP -> 2-Amino-4-hydroxy-6-hydroxymethyl-7,8-dihydropteridine diphosphate + AMP + proton  (cytosol)
   Genes: 545697.3.2138_7.peg
   MetaNetX MNXR55638

23. dihydroneopterin aldolase, EC 4.1.2.25
   Dihydroneopterin -> 6-hydroxymethyl dihydropterin + glycolaldehyde  (cytosol)
   Genes: 545697.3.peg.2138

24. 6-hydroxymethyl-dihydropterin pyrophosphokinase, EC 2.7.6.3
   6-hydroxymethyl dihydropterin + ATP -> 6-hydroxymethyl-dihydropterin pyrophosphate + AMP + proton  (cytosol)
   Genes: 545697.3.peg.2138

25. Meso-diaminopimelate D-dehydrogenase, EC 1.4.1.16
   meso-2,6-Diaminoheptanedioate + Water + Nicotinamide adenine dinucleotide phosphate <-> proton + L-2-Amino-6-oxopimelate + Nicotinamide adenine dinucleotide phosphate - reduced + Ammonium  (cytosol)
   Genes: 545697.3.424.peg or 545697.3.454.peg
   MetaNetX MNXR93769

26. Dihydroneopterin triphosphate pyrophosphatase, EC 3.6.1.-
   7,8-dihydroneopterin 3-triphosphate(4-) + Water -> Dihydroneopterin monophosphate + proton + Diphosphate  (cytosol)
   MetaNetX MNXR1717

27. Dihydroneopterin monophosphate dephosphorylase, EC 3.6.1.-
   Dihydroneopterin monophosphate + Water -> Dihydroneopterin + hydrogenphosphate  (cytosol)
   MetaNetX MNXR1716

28. 5-Formethyltetrahydrofolate Cyclo-Ligase, EC 6.3.3.2
   5-formyltetrahydrofolate(2-) + ATP -> ADP + 5,10-Methenyltetrahydrofolate + hydrogenphosphate  (cytosol)
   Genes: g.32222.CDS.174
   Rhea 10491; KEGG R02301; MetaNetX MNXR99668

29. GTP 7, 8-8, 9-Dihydrolase, EC 3.5.4.16
   GTP + Water -> Formamidopyrimidine nucleoside triphosphate  (cytosol)
   Genes: ((g.32222.CDS.2683)) or ((g.32222.CDS.2930))
   MetaNetX MNXR2834

30. Formamidopyrimidine Nucleoside Triphosphate 7, 8-8, 9-Dihydrolase, EC 3.5.4.16
   Formamidopyrimidine nucleoside triphosphate + Water -> 2,5-Diaminopyrimidine nucleoside triphosphate + Formate + proton  (cytosol)
   Genes: ((g.32222.CDS.2683)) or ((g.32222.CDS.2930))
   MetaNetX MNXR85297

31. GTP 7, 8-8, 9-Dihydrolase, EC 3.5.4.16
   2,5-Diaminopyrimidine nucleoside triphosphate -> 2,5-Diamino-6-(5-triphosphoryl-3,4-trihydroxy-2-oxopentyl)- amino-4-oxopyrimidine  (cytosol)
   Genes: ((g.32222.CDS.2683)) or ((g.32222.CDS.2930))
   MetaNetX MNXR74388

32. 2-Amino-4-Hydroxy-6- (Erythro-1, 2, 3-Trihydroxypropyl) Dihydropteridine Triphosphate 7, 8-8, 9-Dihydrolase, EC 3.5.4.16
   7,8-dihydroneopterin 3-triphosphate(4-) + Water -> 2,5-Diamino-6-(5-triphosphoryl-3,4-trihydroxy-2-oxopentyl)- amino-4-oxopyrimidine  (cytosol)
   Genes: ((g.32222.CDS.2683)) or ((g.32222.CDS.2930))
   MetaNetX MNXR74304

Genes: 545697.3.2134.peg, 545697.3.2132_21.peg, 545697.3.2133_22.peg, g.32222.CDS.2721, 545697.3.424.peg, 545697.3.454.peg, g.32222.CDS.394, 545697.3.278_12.peg, 545697.3.2617_11_19.peg, 545697.3.2138_7.peg, 545697.3.peg.2138, g.32222.CDS.2569, 545697.3.peg.2137, 545697.3.2137.peg, g.32222.CDS.1008, g.32222.CDS.3041, 545697.3.peg.2617, g.32222.CDS.2474, g.32222.CDS.174, g.32222.CDS.2132, g.32222.CDS.1964, g.32222.CDS.2388, g.32222.CDS.1894, g.32222.CDS.2683, g.32222.CDS.2930

Subsystem: Folate metabolism